DNA replication in Paracoccus aminophilus JCM 7686

Class: Genetic information processing. Proteins placed by automatic annotation (unreviewed entries).

Member: ribonucleoside-diphosphate reductase (EC 1.17.4.1). Genes: JCM7686_0201 (S5XQH6), JCM7686_0202 (S5Y7J4)
  a 2'-deoxyribonucleoside 5'-diphosphate + [thioredoxin]-disulfide + H2O = a ribonucleoside 5'-diphosphate + [thioredoxin]-dithiol [RHEA:23252]
